Glycogen biosynthesis in Mionectes macconnelli

Class: Glycan biosynthesis. Proteins placed by automatic annotation (unreviewed entries).

Member: glycogen(starch) synthase (EC 2.4.1.11). Genes: Gys2 (MIOMAC_R00401, A0A7K5JY23)
  [(1->4)-alpha-D-glucosyl](n) + UDP-alpha-D-glucose = [(1->4)-alpha-D-glucosyl](n+1) + UDP + H(+) [RHEA:18549]
Member: UTP--glucose-1-phosphate uridylyltransferase (EC 2.7.7.9). Genes: Ugp2 (MIOMAC_R00821, A0A7K5JVF5)
  alpha-D-glucose 1-phosphate + UTP + H(+) = UDP-alpha-D-glucose + diphosphate [RHEA:19889]
